Organism: Micromonas commoda
Source: MapMan bin assignment (PLAZA 5.0)

Component PsaK (1):
MCO04G068

Component PsaL (1):
MCO13G042

Component PsaN (1):
MCO09G058

Component PsaO (1):
MCO01G581

Component PsaD (1):
MCO13G106

Component PsaE (1):
MCO05G318

Component PsaF (1):
MCO07G173

Component PsaG (1):
MCO01G478

Component PsaH (1):
MCO07G351

MapMan bin: Photosynthesis > photophosphorylation > photosystem I > PS-I complex
Identifier: 1.1.4.2
Parent bin: Photosynthesis > photophosphorylation > photosystem I
Child terms with annotated genes: Photosynthesis > photophosphorylation > photosystem I > PS-I complex > component PsaK (1); Photosynthesis > photophosphorylation > photosystem I > PS-I complex > component PsaL (1); Photosynthesis > photophosphorylation > photosystem I > PS-I complex > component PsaN (1); Photosynthesis > photophosphorylation > photosystem I > PS-I complex > component PsaO (1); Photosynthesis > photophosphorylation > photosystem I > PS-I complex > component PsaD (1); Photosynthesis > photophosphorylation > photosystem I > PS-I complex > component PsaE (1); Photosynthesis > photophosphorylation > photosystem I > PS-I complex > component PsaF (1); Photosynthesis > photophosphorylation > photosystem I > PS-I complex > component PsaG (1); Photosynthesis > photophosphorylation > photosystem I > PS-I complex > component PsaH (1)
